Peptidoglycan biosynthesis in Tenebrionibacter intestinalis

Class: Cell wall biogenesis. Proteins placed by automatic annotation (unreviewed entries).

Member: D-alanine--D-alanine ligase (EC 6.3.2.4). Genes: ddl (JJB97_01200, A0A8K0V4E9)
  2 D-alanine + ATP = D-alanyl-D-alanine + ADP + phosphate + H(+) [RHEA:11224]
Member: UDP-N-acetylmuramate dehydrogenase (EC 1.3.1.98). Genes: murB (JJB97_15115, A0A8K0V4I1)
  UDP-N-acetyl-alpha-D-muramate + NADP(+) = UDP-N-acetyl-3-O-(1-carboxyvinyl)-alpha-D-glucosamine + NADPH + H(+) [RHEA:12248]
Member: glutamate racemase (EC 5.1.1.3). Genes: murI (JJB97_15555, A0A8K0V7Y9)
  L-glutamate = D-glutamate [RHEA:12813]
Member: UDP-N-acetylmuramoyl-L-alanine--D-glutamate ligase (EC 6.3.2.9). Genes: murD (JJB97_01180, A0A8K0UZ57)
  UDP-N-acetyl-alpha-D-muramoyl-L-alanine + D-glutamate + ATP = UDP-N-acetyl-alpha-D-muramoyl-L-alanyl-D-glutamate + ADP + phosphate + H(+) [RHEA:16429]
Member: UDP-N-acetylglucosamine 1-carboxyvinyltransferase (EC 2.5.1.7). Genes: murA (JJB97_08290, A0A8K0V1M6)
  phosphoenolpyruvate + UDP-N-acetyl-alpha-D-glucosamine = UDP-N-acetyl-3-O-(1-carboxyvinyl)-alpha-D-glucosamine + phosphate [RHEA:18681]
Member: UDP-N-acetylmuramate--L-alanine ligase (EC 6.3.2.8). Genes: murC (JJB97_01195, A0A8K0V058)
  UDP-N-acetyl-alpha-D-muramate + L-alanine + ATP = UDP-N-acetyl-alpha-D-muramoyl-L-alanine + ADP + phosphate + H(+) [RHEA:23372]
Member: UDP-N-acetylmuramoyl-L-alanyl-D-glutamate--2,6-diaminopimelate ligase (EC 6.3.2.13). Genes: murE (JJB97_01165, A0A8K0V1U5)
  UDP-N-acetyl-alpha-D-muramoyl-L-alanyl-D-glutamate + meso-2,6-diaminopimelate + ATP = UDP-N-acetyl-alpha-D-muramoyl-L-alanyl-gamma-D-glutamyl-meso-2,6-diaminopimelate + ADP + phosphate + H(+) [RHEA:23676]
Member: peptidoglycan glycosyltransferase (EC 2.4.99.28). Genes: mrdB (JJB97_04845, A0A8K0V107), ftsW (JJB97_01185, A0A8K0V4I0), mrcA (JJB97_12265, A0A8K0V6W0), mtgA (JJB97_08380, A0A8K0V724), mrcB (JJB97_01465, A0A8K0XXZ7)
  [GlcNAc-(1->4)-Mur2Ac(oyl-L-Ala-gamma-D-Glu-L-Lys-D-Ala-D-Ala)](n)-di-trans,octa-cis-undecaprenyl diphosphate + beta-D-GlcNAc-(1->4)-Mur2Ac(oyl-L-Ala-gamma-D-Glu-L-Lys-D-Ala-D-Ala)-di-trans,octa-cis-undecaprenyl diphosphate = [GlcNAc-(1->4)-Mur2Ac(oyl-L-Ala-gamma-D-Glu-L-Lys-D-Ala-D-Ala)](n+1)-di-trans,octa-cis-undecaprenyl diphosphate + di-trans,octa-cis-undecaprenyl diphosphate + H(+) [RHEA:23708]
Member: UDP-N-acetylmuramoyl-tripeptide--D-alanyl-D-alanine ligase (EC 6.3.2.10). Genes: murF (JJB97_01170, A0A8K0UZV7)
  D-alanyl-D-alanine + UDP-N-acetyl-alpha-D-muramoyl-L-alanyl-gamma-D-glutamyl-meso-2,6-diaminopimelate + ATP = UDP-N-acetyl-alpha-D-muramoyl-L-alanyl-gamma-D-glutamyl-meso-2,6-diaminopimeloyl-D-alanyl-D-alanine + ADP + phosphate + H(+) [RHEA:28374]
Member: phospho-N-acetylmuramoyl-pentapeptide-transferase (EC 2.7.8.13). Genes: mraY (JJB97_01175, A0A8K0UZU7)
  UDP-N-acetyl-alpha-D-muramoyl-L-alanyl-gamma-D-glutamyl-meso-2,6-diaminopimeloyl-D-alanyl-D-alanine + di-trans,octa-cis-undecaprenyl phosphate = di-trans,octa-cis-undecaprenyl diphospho-N-acetyl-alpha-D-muramoyl-L-alanyl-D-glutamyl-meso-2,6-diaminopimeloyl-D-alanyl-D-alanine + UMP [RHEA:28386]
Other members. Genes: JJB97_04675 (A0A8K0V0L7), ldtD (JJB97_05240, A0A8K0V0R5), JJB97_07675 (A0A8K0V1G0), ftsI (JJB97_01160, A0A8K0V2J2), dacA (JJB97_04855, A0A8K0V3D7), murJ (JJB97_13710, A0A8K0V3F4), ldtB (JJB97_15415, A0A8K0V437), mrdA (JJB97_04840, A0A8K0V5T5), JJB97_02735 (A0A8K0XVL5), dacC (JJB97_05580, A0A8K0XW07)
